Transport in Flavobacterium cauense R2A 7
Subsystem of EMBL GEMs Flavobacterium cauense R2A 7, a genome-scale metabolic model of Flavobacterium cauense R2A 7. It holds 38 reactions and 14 genes.
The model file names no subsystems; reactions are grouped by the subsystem or pathway that their identifiers have in BiGG, VMH, KEGG or MetaCyc, so a group may be only a fragment of its pathway.

1. 5 Methylthio D ribose transport inout via proton symport
   5-Methylthio-D-ribose [extracellular space] + H+ [extracellular space] ⇌ 5-Methylthio-D-ribose [cytosol] + H+ [cytosol]

2. Adenosine transport in via proton symport
   Adenosine [extracellular space] + H+ [extracellular space] → Adenosine [cytosol] + H+ [cytosol]
   Genes: WP_023571175.1

3. L aspartate reversible transport via proton symport
   L-Aspartate [extracellular space] + H+ [extracellular space] ⇌ L-Aspartate [cytosol] + H+ [cytosol]
   Genes: WP_023569475.1

4. Cadmium transport out via ABC system, EC 3.6.3.46
   ATP [cytosol] + Cadmium [cytosol] + H2O [cytosol] → ADP [cytosol] + H+ [cytosol] + Phosphate [cytosol] + Cadmium [extracellular space]
   Genes: WP_023571590.1

5. Cadminum transport out via antiport
   Cadmium [cytosol] + H+ [extracellular space] + Potassium [extracellular space] → H+ [cytosol] + Potassium [cytosol] + Cadmium [extracellular space]
   Genes: WP_023569672.1

6. Citrate transport in via Ni complex
   Citrate [extracellular space] + H+ [extracellular space] + Nickel [extracellular space] → Citrate [cytosol] + H+ [cytosol] + Nickel [cytosol]

7. Cobalt (Co+2) transport via diffusion (extracellular to cytoplasm)
   Co2+ [cytosol] ⇌ Co2+ [extracellular space]
   Genes: WP_035118500.1

8. Copper export via ATPase, EC 3.6.3.4
   ATP [cytosol] + Cu2+ [cytosol] + H2O [cytosol] → ADP [cytosol] + H+ [cytosol] + Phosphate [cytosol] + Cu2+ [extracellular space]
   Genes: WP_023570991.1

9. Cys Gly transport in via symport
   Cys-Gly [extracellular space] + H+ [extracellular space] → Cys-Gly [cytosol] + H+ [cytosol]

10. Cytidine transport in via proton symport
   Cytidine [extracellular space] + H+ [extracellular space] → Cytidine [cytosol] + H+ [cytosol]
   Genes: WP_023571175.1

11. Iron (II) transport via ABC system
   ATP [cytosol] + H2O [cytosol] + Fe2+ [extracellular space] → ADP [cytosol] + Fe2+ [cytosol] + H+ [cytosol] + Phosphate [cytosol]
   Genes: WP_023569549.1

12. Fumarate reversible transport via symport
   Fumarate [extracellular space] + H+ [extracellular space] ⇌ Fumarate [cytosol] + H+ [cytosol]
   Genes: WP_023569475.1

13. Galactitol transport via PEP:Pyr PTS
   Phosphoenolpyruvate [cytosol] + Galactitol [extracellular space] → Galactitol 1-phosphate [cytosol] + Pyruvate [cytosol]

14. L glutamate transport via proton symport  reversible
   L-Glutamate [extracellular space] + H+ [extracellular space] ⇌ L-Glutamate [cytosol] + H+ [cytosol]
   Genes: WP_023569475.1

15. Hexadecanoate transport via proton symport
   H+ [periplasm] + Hexadecanoate (n-C16:0) [periplasm] → H+ [cytosol] + Hexadecanoate (n-C16:0) [cytosol]
   Genes: WP_035117947.1

16. Ydroxyphenylacetate transport in via proton symporter
   H+ [extracellular space] + 4-Hydroxyphenylacetate [extracellular space] ⇌ H+ [cytosol] + 4-Hydroxyphenylacetate [cytosol]

17. Inosine transport in via proton symport
   H+ [extracellular space] + Inosine [extracellular space] → H+ [cytosol] + Inosine [cytosol]
   Genes: WP_023571175.1

18. Inositol transport in via proton symport
   H+ [extracellular space] + Myo-Inositol [extracellular space] ⇌ H+ [cytosol] + Myo-Inositol [cytosol]

19. Potassium transport via uniport (facilitated diffusion)
   Potassium [extracellular space] → Potassium [cytosol]
   Genes: WP_035118472.1

20. L-leucine transport via ABC system
   ATP [cytosol] + H2O [cytosol] + L-Leucine [extracellular space] → ADP [cytosol] + H+ [cytosol] + L-Leucine [cytosol] + Phosphate [cytosol]

21. L-leucine transport in via sodium symport
   L-Leucine [periplasm] + Sodium [periplasm] ⇌ L-Leucine [cytosol] + Sodium [cytosol]

22. L malate reversible transport via proton symport
   H+ [extracellular space] + L-Malate [extracellular space] ⇌ H+ [cytosol] + L-Malate [cytosol]
   Genes: WP_023569475.1

23. Mannotetraose transport via ABC transporter
   ATP [cytosol] + H2O [cytosol] + Mannotetraose [extracellular space] → ADP [cytosol] + H+ [cytosol] + Phosphate [cytosol] + Mannotetraose [cytosol]

24. Magnesium transport via ABC system, EC 3.6.3.2
   ATP [cytosol] + H2O [cytosol] + Magnesium [extracellular space] → ADP [cytosol] + H+ [cytosol] + Magnesium [cytosol] + Phosphate [cytosol]
   Genes: WP_023571147.1

25. Magnesium transport in/out via permease (no H+)
   Magnesium [extracellular space] → Magnesium [cytosol]
   Genes: WP_035118153.1 or WP_035118500.1

26. Manganese transport in via proton symport
   H+ [extracellular space] + Mn2+ [extracellular space] → H+ [cytosol] + Mn2+ [cytosol]
   Genes: WP_023569552.1

27. Sodium proton antiporter (H:NA is 2)
   Sodium [cytosol] + 2 H+ [extracellular space] → 2 H+ [cytosol] + Sodium [extracellular space]
   Genes: WP_023570177.1

28. O-antigen unit (O5) translocase
   H+ [periplasm] + Undecaprenyl diphosphate galactose-rhamnose-mannose-abequose-acetyl [cytosol] → H+ [cytosol] + Undecaprenyl diphosphate galactose-rhamnose-mannose-abequose-acetyl [periplasm]

29. O-antigen unit (O5) translocase
   Undecaprenyl diphosphate galactose-rhamnose-mannose-abequose-acetyl [periplasm] → Undecaprenyl diphosphate galactose-rhamnose-mannose-abequose-acetyl [extracellular space]

30. Octadecanoate transport via proton symport
   H+ [periplasm] + Octadecanoate (n-C18:0) [periplasm] → H+ [cytosol] + Octadecanoate (n-C18:0) [cytosol]

31. Octadecenoate transport via proton symport
   H+ [periplasm] + Octadecenoate (n-C18:1) [periplasm] → H+ [cytosol] + Octadecenoate (n-C18:1) [cytosol]

32. Phosphate transport in/out via three Na+ symporter
   3 Sodium [extracellular space] + Phosphate [extracellular space] → 3 Sodium [cytosol] + Phosphate [cytosol]
   Genes: WP_023571005.1

33. Sulfur diffusion
   Sulfur [extracellular space] ⇌ Sulfur [cytosol]
   Genes: none (spontaneous)

34. Thymidine transport in via proton symport
   H+ [extracellular space] + Thymidine [extracellular space] → H+ [cytosol] + Thymidine [cytosol]
   Genes: WP_023571175.1

35. Thymine transport inout via proton symport
   H+ [extracellular space] + Thymine [extracellular space] ⇌ H+ [cytosol] + Thymine [cytosol]

36. Tetradecanoate transport via proton symport
   H+ [periplasm] + Tetradecanoate (n-C14:0) [periplasm] → H+ [cytosol] + Tetradecanoate (n-C14:0) [cytosol]

37. Citrate transport in via Zn complex
   Citrate [extracellular space] + H+ [extracellular space] + Zinc [extracellular space] → Citrate [cytosol] + H+ [cytosol] + Zinc [cytosol]

38. Zinc transport out via antiport
   Zinc [cytosol] + H+ [extracellular space] + Potassium [extracellular space] → H+ [cytosol] + Potassium [cytosol] + Zinc [extracellular space]
   Genes: WP_023569672.1